Clusters of the STRING functional association network
Organism: Trifolium pratense

RNA polymerase Rpb3/Rpb11 dimerisation domain, and RNA polymerase Rpb4: L195_g031548, L195_g035005, L195_g043014, L195_g000374, L195_g005926
Phosphoserine residue binding, and RNA polymerase-associated protein Ctr9: L195_g061007, L195_g015511, L195_g016943, L195_g008118, L195_g010883
Mixed, incl. SH2 domain superfamily, and Protein IWS1 homolog 1/2: L195_g031297, L195_g001216, L195_g004024, L195_g004663, L195_g013735
Mixed, incl. Integrator complex, and Rtr1/RPAP2: L195_g060345, L195_g062689, L195_g033896, L195_g037102, L195_g016533, L195_g001281, L195_g002220, L195_g005422, L195_g008337, L195_g013739
Integrator complex, and Zn-dependent metallo-hydrolase RNA specificity domain: L195_g033896, L195_g016533, L195_g002220, L195_g005422, L195_g013739
RNA Polymerase III Transcription Initiation From Type 2 Promoter, and RNA Polymerase I Transcription Initiation: L195_g051851, L195_g060752, L195_g061180, L195_g053150, L195_g053639, L195_g062065, L195_g054984, L195_g064082, L195_g031241, L195_g032382, L195_g033682, L195_g033683, L195_g034567, L195_g037177, L195_g037904, L195_g038686, L195_g040833, L195_g041898, L195_g042397, L195_g001050, L195_g043189, L195_g043776, L195_g016004, L195_g016457, L195_g016742, L195_g017028, L195_g017362, L195_g018012, L195_g018535, L195_g019119, L195_g019578, L195_g020760, L195_g023003, L195_g023262, L195_g023458, L195_g024031, L195_g026222, L195_g000854, L195_g000855, L195_g000922, L195_g000921, L195_g002025, L195_g002495, L195_g004009, L195_g004165, L195_g004480, L195_g004524, L195_g005469, L195_g005924, L195_g005940, L195_g006242, L195_g006511, L195_g007106, L195_g007839, L195_g009265, L195_g009813, L195_g009871, L195_g009909, L195_g009916, L195_g009972
RNA Polymerase III Transcription Initiation From Type 2 Promoter: L195_g051851, L195_g061180, L195_g053150, L195_g053639, L195_g054984, L195_g064082, L195_g031241, L195_g032382, L195_g033682, L195_g033683, L195_g034567, L195_g037177, L195_g037904, L195_g040833, L195_g042397, L195_g043776, L195_g016457, L195_g016742, L195_g018535, L195_g020760, L195_g023262, L195_g002025, L195_g002495, L195_g004524, L195_g005469, L195_g005924, L195_g005940, L195_g007106, L195_g007839, L195_g009265, L195_g009871, L195_g009909, L195_g009916
RNA Polymerase III Transcription Initiation From Type 2 Promoter: L195_g051851, L195_g061180, L195_g053150, L195_g053639, L195_g054984, L195_g064082, L195_g031241, L195_g033682, L195_g033683, L195_g034567, L195_g037177, L195_g037904, L195_g040833, L195_g042397, L195_g016457, L195_g016742, L195_g018535, L195_g020760, L195_g002025, L195_g004524, L195_g005924, L195_g005940, L195_g007106, L195_g009265, L195_g009871, L195_g009909, L195_g009916
RNA Polymerase III Transcription Initiation From Type 2 Promoter: L195_g061180, L195_g053150, L195_g053639, L195_g033682, L195_g033683, L195_g034567, L195_g042397, L195_g018535, L195_g020760, L195_g002025, L195_g005940, L195_g009265, L195_g009871, L195_g009909, L195_g009916
RNA polymerase III complex: L195_g061180, L195_g053150, L195_g053639, L195_g033682, L195_g034567, L195_g020760, L195_g002025, L195_g005940, L195_g009265, L195_g009909
Mixed, incl. RNA polymerase Rpb4, and RNA polymerase Rpc34: L195_g061180, L195_g053150, L195_g053639, L195_g033682, L195_g002025
Mixed, incl. RNA polymerase Rpb5, C-terminal domain, and RNA polymerase Rpc34: L195_g051851, L195_g054984, L195_g064082, L195_g031241, L195_g037177, L195_g040833, L195_g016457, L195_g016742, L195_g004524, L195_g005924, L195_g007106
Mixed, incl. RNA polymerase Rpc34, and RNA polymerase Rpb7-like , N-terminal: L195_g051851, L195_g031241, L195_g037177, L195_g016742, L195_g005924
Cytosolic small ribosomal subunit: L195_g048757, L195_g050679, L195_g051005, L195_g051513, L195_g056201, L195_g064110, L195_g031856, L195_g032676, L195_g034224, L195_g035087, L195_g041857, L195_g047554, L195_g021669, L195_g021747, L195_g024281, L195_g026409, L195_g006390, L195_g006468, L195_g012544, L195_g013470
Mixed, incl. DNA-directed RNA polymerase III subunit Rpc5, and Transcription factor TFIIIB component B, Myb domain: L195_g032382, L195_g043776, L195_g023262, L195_g002495, L195_g007839
RNA Polymerase I Transcription Initiation: L195_g060752, L195_g062065, L195_g001050, L195_g016004, L195_g017362, L195_g019119, L195_g019578, L195_g023003, L195_g023458, L195_g026222, L195_g000854, L195_g000855, L195_g000922, L195_g000921, L195_g004009, L195_g004165, L195_g004480, L195_g006242, L195_g009813, L195_g009972
RNA polymerase I complex, and RNA polymerase I specific transcription initiation factor RRN3: L195_g060752, L195_g001050, L195_g017362, L195_g019578, L195_g023003, L195_g023458, L195_g026222, L195_g000854, L195_g000922, L195_g004009, L195_g004480, L195_g006242, L195_g009813
RNA polymerase I complex: L195_g060752, L195_g001050, L195_g017362, L195_g019578, L195_g023003, L195_g000922
Mixed, incl. RNA polymerase I specific transcription initiation factor RRN3, and A49-like RNA polymerase I associated factor: L195_g062065, L195_g019119, L195_g000855, L195_g000921, L195_g009972
Cytosolic small ribosomal subunit: L195_g050679, L195_g051513, L195_g056201, L195_g064110, L195_g034224, L195_g035087, L195_g041857, L195_g021669, L195_g021747, L195_g024281, L195_g026409, L195_g006390, L195_g006468, L195_g012544, L195_g013470
RNA polymerase III transcription regulator complex: L195_g051154, L195_g034355, L195_g043788, L195_g018294, L195_g023605, L195_g002321, L195_g002664, L195_g003388, L195_g009780, L195_g010262, L195_g011244, L195_g013566
Transcription factor TFIIIB complex, and Transcription factor IIIC subunit Tfc1/Sfc1: L195_g034355, L195_g018294, L195_g002321, L195_g010262, L195_g011244, L195_g013566
Mixed, incl. Ribosomal S17, and Ribosomal_S19e: L195_g050679, L195_g064110, L195_g034224, L195_g041857, L195_g021669, L195_g021747, L195_g024281, L195_g006390, L195_g012544, L195_g013470
Mixed, incl. GPN-loop GTPase, and Negative regulation of phosphatase activity: L195_g050544, L195_g056352, L195_g057709, L195_g028915, L195_g035072, L195_g038336, L195_g015389, L195_g022726, L195_g024291, L195_g001865, L195_g008103, L195_g012579
Conserved hypothetical ATP binding protein, and Methyltransferase Ppm1/Ppm2/Tcmp: L195_g050544, L195_g035072, L195_g038336, L195_g022726, L195_g001865, L195_g012579
Mixed, incl. Ribosomal S17, and Ribosomal_S19e: L195_g050679, L195_g034224, L195_g041857, L195_g024281, L195_g006390
Nuclear cyclin-dependent protein kinase holoenzyme complex, and Phosphorylation of RNA polymerase II C-terminal domain: L195_g048213, L195_g031547, L195_g033964, L195_g034702, L195_g036723, L195_g039028, L195_g039474, L195_g039614, L195_g041448, L195_g047418, L195_g015654, L195_g022647, L195_g001049, L195_g001289, L195_g001995, L195_g003954, L195_g005789, L195_g007689, L195_g008578, L195_g012658, L195_g013484
Nuclear cyclin-dependent protein kinase holoenzyme complex, and Phosphorylation of RNA polymerase II C-terminal domain: L195_g048213, L195_g031547, L195_g033964, L195_g034702, L195_g039614, L195_g015654, L195_g001049, L195_g001289, L195_g001995, L195_g005789, L195_g007689, L195_g013484
Nuclear cyclin-dependent protein kinase holoenzyme complex, and Phosphorylation of RNA polymerase II C-terminal domain: L195_g031547, L195_g033964, L195_g034702, L195_g015654, L195_g001995, L195_g007689
Nuclear cyclin-dependent protein kinase holoenzyme complex, and Positive regulation of transcription elongation from RNA polymerase II promoter: L195_g039028, L195_g041448, L195_g022647, L195_g003954, L195_g008578, L195_g012658
Mixed, incl. Protein deneddylation, and DNA Damage Recognition in GG-NER: L195_g048446, L195_g048646, L195_g054281, L195_g027692, L195_g030240, L195_g032078, L195_g032163, L195_g033427, L195_g000962, L195_g034135, L195_g034217, L195_g037256, L195_g038564, L195_g038969, L195_g040479, L195_g041388, L195_g041736, L195_g045128, L195_g046407, L195_g046531, L195_g046665, L195_g018267, L195_g021372, L195_g024990, L195_g025523, L195_g026131, L195_g000847, L195_g000961, L195_g001144, L195_g001146, L195_g001833, L195_g002764, L195_g003102, L195_g003548, L195_g004784, L195_g004891, L195_g004894, L195_g005495, L195_g006538, L195_g007368, L195_g007554, L195_g007592, L195_g007820, L195_g008288, L195_g010282, L195_g010908, L195_g011480, L195_g011711, L195_g011756, L195_g011790, L195_g012428
Mixed, incl. Protein deneddylation, and DDB1- and CUL4-associated factor 8-like: L195_g048446, L195_g048646, L195_g054281, L195_g027692, L195_g032078, L195_g032163, L195_g033427, L195_g000962, L195_g034217, L195_g037256, L195_g038564, L195_g038969, L195_g041388, L195_g041736, L195_g046531, L195_g046665, L195_g018267, L195_g021372, L195_g024990, L195_g000847, L195_g000961, L195_g001144, L195_g001146, L195_g003102, L195_g003548, L195_g004891, L195_g004894, L195_g005495, L195_g006538, L195_g007368, L195_g007554, L195_g007592, L195_g007820, L195_g008288, L195_g010908, L195_g011480, L195_g011790, L195_g012428
Protein deneddylation, and DNA Damage Recognition in GG-NER: L195_g048446, L195_g048646, L195_g054281, L195_g027692, L195_g032163, L195_g033427, L195_g000962, L195_g038564, L195_g038969, L195_g041388, L195_g041736, L195_g046531, L195_g046665, L195_g021372, L195_g024990, L195_g000847, L195_g000961, L195_g001144, L195_g001146, L195_g003102, L195_g003548, L195_g004894, L195_g005495, L195_g006538, L195_g007368, L195_g007592, L195_g007820, L195_g008288, L195_g011480, L195_g011790, L195_g012428
Protein deneddylation, and Regulation of DNA damage checkpoint: L195_g048446, L195_g048646, L195_g027692, L195_g032163, L195_g033427, L195_g000962, L195_g038969, L195_g041736, L195_g046531, L195_g024990, L195_g000847, L195_g003102, L195_g003548, L195_g004894, L195_g005495, L195_g006538, L195_g007592, L195_g008288, L195_g011790, L195_g012428
Protein deneddylation: L195_g048446, L195_g048646, L195_g032163, L195_g038969, L195_g041736, L195_g046531, L195_g024990, L195_g003102, L195_g004894, L195_g005495, L195_g006538, L195_g007592, L195_g008288, L195_g011790, L195_g012428
Protein deneddylation: L195_g032163, L195_g038969, L195_g046531, L195_g024990, L195_g003102, L195_g004894, L195_g006538, L195_g007592, L195_g008288, L195_g012428
Protein deneddylation: L195_g038969, L195_g003102, L195_g006538, L195_g007592, L195_g008288
Mixed, incl. VPRBP/DCAF1 family, and Mono-functional DNA-alkylating methyl methanesulfonate N-term: L195_g041388, L195_g046665, L195_g021372, L195_g000961, L195_g001144, L195_g001146, L195_g007368, L195_g007820
Transcription-coupled nucleotide-excision repair, and Mono-functional DNA-alkylating methyl methanesulfonate N-term: L195_g030240, L195_g040479, L195_g045128, L195_g046407, L195_g026131, L195_g001833, L195_g002764
Transcriptional corepressor LEUNIG-like, and Protein JINGUBANG-like: L195_g051274, L195_g027054, L195_g029133, L195_g021364, L195_g030699, L195_g031563, L195_g034314, L195_g034612, L195_g037643, L195_g042456, L195_g014998, L195_g015475, L195_g012297, L195_g017945, L195_g019545, L195_g019794, L195_g019931, L195_g020741, L195_g024270, L195_g024735, L195_g025124, L195_g025689, L195_g000480, L195_g003515, L195_g004555, L195_g005434, L195_g005888, L195_g005930, L195_g006975, L195_g008030, L195_g009485, L195_g009597, L195_g010790, L195_g010894, L195_g013217, L195_g014797
